Organism: Oryza sativa Japonica Group
Source: MapMan bin assignment (MapMan store resource 541)

Genes assigned to this bin (8):
- LOC4326165 (uncharacterized LOC4326165)
- LOC4332601 (lon protease homolog, mitochondrial)
- LOC4333085 (uncharacterized LOC4333085)
- LOC4339355 (uncharacterized LOC4339355)
- LOC4347683 (lon protease homolog 2, peroxisomal-like)
- LOC9270304 (lon protease homolog, mitochondrial-like)
- LOC9270589 (uncharacterized LOC9270589)
- LOC9272724 (uncharacterized LOC9272724)

MapMan bin: Protein homeostasis > proteolysis > serine-type peptidase activities > S16-class protease (LON)
Identifier: 19.4.2.4
Parent bin: Protein homeostasis > proteolysis > serine-type peptidase activities
